Organism: Candidatus Protofrankia datiscae. Proteins placed by automatic annotation (unreviewed entries).

Member: glycerol-3-phosphate dehydrogenase [NAD(P)(+)] (EC 1.1.1.94); glycerol-3-phosphate dehydrogenase (NAD(+)) (EC 1.1.1.8). Genes: gpsA (FsymDg_2589, F8B339), gpsA (FsymDg_3701, F8B469)
  sn-glycerol 3-phosphate + NAD(+) = dihydroxyacetone phosphate + NADH + H(+) [RHEA:11092]
  sn-glycerol 3-phosphate + NADP(+) = dihydroxyacetone phosphate + NADPH + H(+) [RHEA:11096]

Pathway: glycerophospholipid metabolism (membrane lipid metabolism) in Candidatus Protofrankia datiscae.
